Organism: Chryseobacterium populi. Proteins placed by automatic annotation (unreviewed entries).

Sub-pathway: chorismate from D-erythrose 4-phosphate and phosphoenolpyruvate
Step 3 of 7: 3-dehydroquinate dehydratase (EC 4.2.1.10). Genes: aroQ (PMI13_04055, J3CAH7)
  3-dehydroquinate = 3-dehydroshikimate + H2O [RHEA:21096]
Step 5 of 7: shikimate kinase (EC 2.7.1.71). Genes: aroK (PMI13_01788, J3CJR2)
  shikimate + ATP = 3-phosphoshikimate + ADP + H(+) [RHEA:13121]
Step 6 of 7: 3-phosphoshikimate 1-carboxyvinyltransferase (EC 2.5.1.19). Genes: PMI13_02027 (J3CIE4)
  3-phosphoshikimate + phosphoenolpyruvate = 5-O-(1-carboxyvinyl)-3-phosphoshikimate + phosphate [RHEA:21256]
Step 7 of 7: chorismate synthase (EC 4.2.3.5). Genes: aroC (PMI13_01897, J2JWZ2)
  5-O-(1-carboxyvinyl)-3-phosphoshikimate = chorismate + phosphate [RHEA:21020]

Pathway: chorismate biosynthesis (metabolic intermediate biosynthesis) in Chryseobacterium populi.
